A KEGG organism pathway
Organism: Protobothrops mucrosquamatus (Taiwan habu) (Eukaryotes > Animals > Reptiles > Squamata)
Genes are placed on KEGG's reference pathway by orthology. The organism may not use every step.

Interactions and regulation (reference wiring, genes placed by orthology)
* NFS1 activates MPST/TST.
* MPST/TST activates MOCS3.
* CTU1 activates CTU2.
* NFS1 activates MOCS3.
* URM1 activates MOCS3.
* 107286759 [MOCS2B] binds MOCS3 and 107286760 [MOCS2A].

Genes
* MPST (107302751): thiosulfate/3-mercaptopyruvate sulfurtransferase [K01011; EC 2.8.1.1, 2.8.1.2]
* TST (107302840): thiosulfate/3-mercaptopyruvate sulfurtransferase [K01011; EC 2.8.1.1, 2.8.1.2]
* 107286759: molybdopterin synthase catalytic subunit [K03635; EC 2.8.1.12]
* NFS1 (107287097): cysteine desulfurase [K04487; EC 2.8.1.7]
* MOCS3 (107290413): adenylyltransferase and sulfurtransferase [K11996; EC 2.7.7.80, 2.8.1.11]
* URM1 (107302938): ubiquitin related modifier 1 [K12161]
* CTU1 (107288025): cytoplasmic tRNA 2-thiolation protein 1 [K14168; EC 2.7.7.-]
* CTU2 (107283535): cytoplasmic tRNA 2-thiolation protein 2 [K14169]
* 107286760: molybdopterin synthase sulfur carrier subunit [K21232]

Name of this pathway: Sulfur relay system - Protobothrops mucrosquamatus (Taiwan habu)
KEGG pathway pmur04122
Class: Genetic Information Processing > Folding, sorting and degradation
